Organism: Piscirickettsia salmonis LF-89 ATCC VR-1361, genome GCF_000300295.4 (Gammaproteobacteria); 3 of 5 orthologous groups of one pathway present.

- DeoD, Purine-nucleoside phosphorylase (COG0813; EC 2.4.2.1): PSLF89_RS30530 (WP_026063593.1, 234 aa)
- Apt, Adenine/guanine phosphoribosyltransferases (COG0503; EC 2.4.2.7): PSLF89_RS19880 (WP_017378355.1, 182 aa)
- HptA, Hypoxanthine-guanine phosphoribosyltransferase (COG0634; EC 2.4.2.8): PSLF89_RS25320 (WP_036771799.1, 184 aa)
Not found in this genome: XapA (COG0005), Hpt1 (COG2236)

Pathway or system: Purine salvage.
